Organism: Acer truncatum
Source: MapMan bin assignment (PLAZA 5.0)

Catalytic component CRD1 (1):
Atru.chr1.1539

Scaffolding component LCAA (1):
Atru.chr10.2368

MapMan bin: Coenzyme metabolism > chlorophyll metabolism > chlorophyll biosynthesis > Mg-protoporphyrin IX monomethylester cyclase complex
Identifier: 7.13.1.3
Parent bin: Coenzyme metabolism > chlorophyll metabolism > chlorophyll biosynthesis
Child terms with annotated genes: Coenzyme metabolism > chlorophyll metabolism > chlorophyll biosynthesis > Mg-protoporphyrin IX monomethylester cyclase complex > catalytic component CRD1 (1); Coenzyme metabolism > chlorophyll metabolism > chlorophyll biosynthesis > Mg-protoporphyrin IX monomethylester cyclase complex > scaffolding component LCAA (1)
